Organism: Acaryochloris marina MBIC11017, genome GCF_000018105.1 (Cyanobacteriota); 6 of 9 orthologous groups of one pathway present.

- LpxA, Acyl-[acyl carrier protein]--UDP-N-acetylglucosamine O-acyltransferase (COG1043; EC 2.3.1.129): AM1_RS02540 (WP_012161232.1, 271 aa)
  a (3R)-hydroxyacyl-[ACP] + UDP-N-acetyl-alpha-D-glucosamine = a UDP-3-O-[(3R)-3-hydroxyacyl]-N-acetyl-alpha-D-glucosamine + holo-[ACP]
- LpxC, UDP-3-O-acyl-N-acetylglucosamine deacetylase (COG0774; EC 3.5.1.108): AM1_RS02555 (WP_071819929.1, 289 aa)
  a UDP-3-O-[(3R)-3-hydroxyacyl]-N-acetyl-alpha-D-glucosamine + H2O = a UDP-3-O-[(3R)-3-hydroxyacyl]-alpha-D-glucosamine + acetate
- LpxD, UDP-3-O-[3-hydroxymyristoyl] glucosamine N-acyltransferase (COG1044; EC 2.3.1.191): AM1_RS06005 (WP_083776700.1, 358 aa)
  a UDP-3-O-[(3R)-3-hydroxyacyl]-alpha-D-glucosamine + a (3R)-hydroxyacyl-[ACP] = a UDP-2-N,3-O-bis[(3R)-3-hydroxyacyl]-alpha-D-glucosamine + holo-[ACP] + H(+)
- LpxB, Lipid A disaccharide synthetase (COG0763; EC 2.4.1.182): AM1_RS02535 (WP_012161231.1, 391 aa), AM1_RS14390 (WP_012163584.1, 427 aa)
  a lipid X + a UDP-2-N,3-O-bis[(3R)-3-hydroxyacyl]-alpha-D-glucosamine = a lipid A disaccharide + UDP + H(+)
- KdsA, 3-deoxy-D-manno-octulosonic acid (KDO) 8-phosphate synthase (COG2877; EC 2.5.1.55): AM1_RS09855 (WP_012162684.1, 278 aa)
  D-arabinose 5-phosphate + phosphoenolpyruvate + H2O = 3-deoxy-alpha-D-manno-2-octulosonate-8-phosphate + phosphate
- KdsB, CMP-2-keto-3-deoxyoctulosonic acid synthetase (COG1212; EC 2.7.7.38): AM1_RS09850 (WP_012162683.1, 245 aa)
  3-deoxy-alpha-D-manno-oct-2-ulosonate + CTP = CMP-3-deoxy-beta-D-manno-octulosonate + diphosphate
Not found in this genome: LpxK (COG1663), KdtA (COG1519), LpxP (COG1560)

Pathway or system: Lipid A biosynthesis.
